Organism: Rattus norvegicus (translated from human by orthology)
Evidence: text mining, prediction, high-throughput screens or automatic expansion of pathway diagrams; not curated as such by hand

Text-mined or predicted regulation:
- Transcription factors without a cited paper, each regulates transcription of [this gene product]: Hnf4a [HOCOMOCO, JASPAR, PAZAR, DoRothEA confidence C]

Target: Lrrc73
Identifier: Q587K4
Protein name: Leucine-rich repeat-containing protein 73